# Streptomycin biosynthesis - Martelella endophytica
KEGG pathway mey00521
Organism: Martelella endophytica (Prokaryotes > Bacteria > Alphaproteobacteria > Martelella)
Projected from a reference pathway through KEGG orthologs, so not all of it need apply to this organism.
Class: Metabolism > Biosynthesis of other secondary metabolites

## dTDP-L-Rha biosynthesis, Glc-1P => dTDP-L-Rha (module M00793, complete in this genome)
1. D-Glucose 1-phosphate => dTDP-glucose. dTTP + D-Glucose 1-phosphate <=> Diphosphate + dTDP-glucose (R02328, EC 2.7.7.24). Catalysed by glucose-1-phosphate thymidylyltransferase: TM49_06550.
2. dTDP-glucose => dTDP-4-oxo-6-deoxy-D-glucose. dTDP-glucose <=> dTDP-4-oxo-6-deoxy-D-glucose + H2O (R06513, EC 4.2.1.46). Catalysed by dTDP-glucose 4,6-dehydratase: TM49_06560.
3. dTDP-4-oxo-6-deoxy-D-glucose <=> dTDP-4-dehydro-beta-L-rhamnose (R06514, EC 5.1.3.13). Catalysed by dTDP-4-dehydrorhamnose 3,5-epimerase: TM49_06565.
4. dTDP-4-dehydro-beta-L-rhamnose => dTDP-L-rhamnose. dTDP-L-rhamnose + NADP+ <=> dTDP-4-dehydro-beta-L-rhamnose + NADPH + H+ (R02777, EC 1.1.1.133). Catalysed by dTDP-4-dehydrorhamnose reductase: TM49_06555.

## Further reactions
  D-Glucose 1-phosphate <=> D-Glucose 6-phosphate (R08639, EC 5.4.2.2). Catalysed by phosphoglucomutase: TM49_01130.
  1D-myo-Inositol 3-phosphate => myo-Inositol. 1D-myo-Inositol 3-phosphate + H2O <=> myo-Inositol + Orthophosphate (R01187, EC 3.1.3.25). Catalysed by myo-inositol-1(or 4)-monophosphatase: TM49_06470, TM49_12800, TM49_20260, TM49_21750.
  myo-Inositol => 2,4,6/3,5-Pentahydroxycyclohexanone. myo-Inositol + NAD+ <=> 2,4,6/3,5-Pentahydroxycyclohexanone + NADH + H+ (R01183, EC 1.1.1.18). Catalysed by myo-inositol 2-dehydrogenase / D-chiro-inositol 1-dehydrogenase: TM49_11625.
  D-Glucose => D-Glucose 6-phosphate. ATP + D-Glucose <=> ADP + D-Glucose 6-phosphate (R00299, EC 2.7.1.2). Catalysed by glucokinase: TM49_02440.

## Modules complete in this genome
  dTDP-L-Rha biosynthesis, Glc-1P => dTDP-L-Rha (M00793)
